Alanine and Aspartate Metabolism in Agarivorans albus MKT 106
Subsystem of EMBL GEMs Agarivorans albus MKT 106, a genome-scale metabolic model of Agarivorans albus MKT 106. It holds 7 reactions and 9 genes.
The model file names no subsystems; reactions are grouped by the subsystem or pathway that their identifiers have in BiGG, VMH, KEGG or MetaCyc, so a group may be only a fragment of its pathway.

reaction | equation | compartment | EC | gene rule | PMID
Alanine racemase | L-Alanine <-> D-Alanine | cytosol | 5.1.1.1 | WP_016400833.1 | -
L-alanine transaminase | 2-Oxoglutarate + L-Alanine <-> L-Glutamate + Pyruvate | cytosol | 2.6.1.2 | WP_016400880.1 or WP_016401732.1 or WP_016402658.1 | -
Aspartate transaminase | 2-Oxoglutarate + L-Aspartate <-> L-Glutamate + Oxaloacetate | cytosol | 2.6.1.1 | WP_016400880.1 or WP_016401458.1 or WP_040307404.1 | -
Aspartate semialdehyde dehydrogenase  irreversible | 4-Phospho-L-aspartate + H+ + NADPH -> L-Aspartate 4-semialdehyde + NADP+ + Phosphate | cytosol | 1.2.1.11 | WP_016403830.1 | -
L-asparaginase | L-Asparagine + H2O -> L-Aspartate + Ammonium | periplasm | 3.5.1.38 | WP_016403282.1 | -
L-asparaginase | L-Asparagine + H2O -> L-Aspartate + Ammonium | cytosol | 3.5.1.38 | WP_016403282.1 | -
Asparagine synthase (glutamine-hydrolysing) | L-Aspartate + ATP + L-Glutamine + H2O -> AMP + L-Asparagine + L-Glutamate + H+ + Diphosphate | cytosol | 6.3.5.4 | WP_016401136.1 | -